Organism: Salibacterium halotolerans. Proteins placed by automatic annotation (unreviewed entries).

Sub-pathway: 2-hydroxy-3-oxobutyl phosphate from D-ribulose 5-phosphate
Step 1 of 1: 3,4-dihydroxy-2-butanone-4-phosphate synthase (EC 4.1.99.12); GTP cyclohydrolase II (EC 3.5.4.25). Genes: ribBA (SAMN05518683_103285, A0A1I5NV30)
  D-ribulose 5-phosphate = (2S)-2-hydroxy-3-oxobutyl phosphate + formate + H(+) [RHEA:18457]
  GTP + 4 H2O = 2,5-diamino-6-hydroxy-4-(5-phosphoribosylamino)-pyrimidine + formate + 2 phosphate + 3 H(+) [RHEA:23704]

Sub-pathway: 5-amino-6-(D-ribitylamino)uracil from GTP
Step 2 of 4: diaminohydroxyphosphoribosylaminopyrimidine deaminase (EC 3.5.4.26); 5-amino-6-(5-phosphoribosylamino)uracil reductase (EC 1.1.1.193). Genes: SAMN05518683_103283 (A0A1I5NVU9)
  2,5-diamino-6-hydroxy-4-(5-phosphoribosylamino)-pyrimidine + H2O + H(+) = 5-amino-6-(5-phospho-D-ribosylamino)uracil + NH4(+) [RHEA:21868]
  5-amino-6-(5-phospho-D-ribitylamino)uracil + NADP(+) = 5-amino-6-(5-phospho-D-ribosylamino)uracil + NADPH + H(+) [RHEA:17845]

Sub-pathway: riboflavin from 2-hydroxy-3-oxobutyl phosphate and 5-amino-6-(D-ribitylamino)uracil
Step 1 of 2: 6,7-dimethyl-8-ribityllumazine synthase (EC 2.5.1.78). Genes: ribH (SAMN05518683_103286, A0A1I5NW90)
  (2S)-2-hydroxy-3-oxobutyl phosphate + 5-amino-6-(D-ribitylamino)uracil = 6,7-dimethyl-8-(1-D-ribityl)lumazine + phosphate + 2 H2O + H(+) [RHEA:26152]

Pathway: riboflavin biosynthesis (cofactor biosynthesis) in Salibacterium halotolerans.
